Organism: Solanum lycopersicum
Source: MapMan bin assignment (MapMan store resource 539)

Sphingosine transfer protein (2):
Solyc02g070250, LOC101248365

Glycolipid transfer protein (3):
LOC101263423 Solyc04g064920 Solyc09g090310

MapMan bin: Lipid metabolism > sphingolipid metabolism > sphingolipid transport
Identifier: 5.4.4
Parent bin: Lipid metabolism > sphingolipid metabolism
Child terms with annotated genes: Lipid metabolism > sphingolipid metabolism > sphingolipid transport > sphingosine transfer protein (ACD11) (2); Lipid metabolism > sphingolipid metabolism > sphingolipid transport > glycolipid transfer protein (GLTP) (3)
